Target: Septin3
Organism: Mus musculus (translated from human by orthology)
Identifier: Q9Z1S5
Protein name: Neuronal-specific septin-3

Regulation collected from pathway and interaction resources:
- Prkg1 (cGMP-dependent protein kinase 1) activates Septin3 [HPRD, HPRD-phos, PhosphoSite, SIGNOR, iPTMnet; PMID 15107017]
- Phosphorylation at Ser78 by Prkg1 [KEA; PMID 15107017]
- Phosphorylation at Ser91 by Prkg1 [HPRD, PhosphoSite, SIGNOR; PMID 15107017]
- Binding partners, no direction known: Cks1b [HuRI, IntAct; PMID 25416956, 32296183]; Eif6 [HPRD, SPIKE; PMID 16169070]; Gm28043 [HuRI, IntAct; PMID 25416956, 31515488, 32296183]; Mob1a [HuRI, IntAct; PMID 25416956, 32296183]; Rnf8 [HuRI, IntAct; PMID 25416956, 31515488, 32296183]; Sdcbp [HuRI, IntAct; PMID 25416956, 32296183]; Septin1 [HINT, IntAct; PMID 33961781, 32296183]; Septin3 [HINT, HuRI, IntAct; PMID 23163726, 32910969, 25416956, 32296183]; Septin6 [HINT, IntAct; PMID 33961781, 35271311, 25416956]; Wbp2 [HPRD, SPIKE; PMID 16169070]